Organism: Hordeum vulgare
Source: MapMan bin assignment (PLAZA 5.0)

Genes assigned to this bin (1):
- Horvu_MOREX_4H01G374300

MapMan bin: Cell cycle organisation > cell cycle control > cyclin-dependent regulation > cyclin activities > cyclin (SDS)
Identifier: 13.1.1.1.11
Parent bin: Cell cycle organisation > cell cycle control > cyclin-dependent regulation > cyclin activities
